# Cell cycle organisation > mitosis and meiosis > meiotic recombination > meiotic crossover > class II interference-insensitive crossover pathway > MUS81-dependent pathway

Organism: Beta vulgaris
Source: MapMan bin assignment (PLAZA 5.0)

Cell cycle organisation > mitosis and meiosis > meiotic recombination > meiotic crossover > class II interference-insensitive crossover pathway > MUS81-dependent pathway > MUS81-EME1 Holliday junction cleavage heterodimer (2):
EL10Ac2g02867, EL10Ac6g15224

Identifier: 13.3.5.5.2.1
Parent bin: Cell cycle organisation > mitosis and meiosis > meiotic recombination > meiotic crossover > class II interference-insensitive crossover pathway
Child terms with annotated genes: Cell cycle organisation > mitosis and meiosis > meiotic recombination > meiotic crossover > class II interference-insensitive crossover pathway > MUS81-dependent pathway > MUS81-EME1 Holliday junction cleavage heterodimer (2)
